Chorismate biosynthesis in Pontixanthobacter aquaemixtae

Class: Metabolic intermediate biosynthesis. Proteins placed by automatic annotation (unreviewed entries).

Sub-pathway: chorismate from D-erythrose 4-phosphate and phosphoenolpyruvate
Step 2 of 7: 3-dehydroquinate synthase (EC 4.2.3.4). Genes: aroB (GRI41_04405, A0A844ZSS1)
  7-phospho-2-dehydro-3-deoxy-D-arabino-heptonate = 3-dehydroquinate + phosphate [RHEA:21968]
Step 3 of 7: 3-dehydroquinate dehydratase (EC 4.2.1.10). Genes: aroQ (GRI41_03030, A0A844ZS15)
  3-dehydroquinate = 3-dehydroshikimate + H2O [RHEA:21096]
Step 4 of 7: shikimate dehydrogenase (NADP(+)) (EC 1.1.1.25). Genes: aroE (GRI41_11355, A0A844ZTY8)
  shikimate + NADP(+) = 3-dehydroshikimate + NADPH + H(+) [RHEA:17737]
Step 5 of 7: shikimate kinase (EC 2.7.1.71). Genes: aroK (GRI41_04410, A0A844ZTC1)
  shikimate + ATP = 3-phosphoshikimate + ADP + H(+) [RHEA:13121]
Step 6 of 7: 3-phosphoshikimate 1-carboxyvinyltransferase (EC 2.5.1.19). Genes: aroA (GRI41_06760, A0A844ZU50)
  3-phosphoshikimate + phosphoenolpyruvate = 5-O-(1-carboxyvinyl)-3-phosphoshikimate + phosphate [RHEA:21256]
Step 7 of 7: chorismate synthase (EC 4.2.3.5). Genes: aroC (GRI41_13075, A0A844ZUU6)
  5-O-(1-carboxyvinyl)-3-phosphoshikimate = chorismate + phosphate [RHEA:21020]
